Protein homeostasis > ubiquitin-proteasome system > membrane-associated protein degradation > chloroplast-associated protein degradation (CHLORAD) > protein retrotranslocase (SP2)
Citrus clementina, MapMan bin assignment (PLAZA 5.0)

Identifier: 19.2.4.3.2
Parent bin: Protein homeostasis > ubiquitin-proteasome system > membrane-associated protein degradation > chloroplast-associated protein degradation (CHLORAD)

Genes assigned to this bin (1):
- LOC18034156 (outer envelope protein 80, chloroplastic)
